Pathway: Naphthalene degradation - Vibrio sinaloensis
KEGG pathway vsi00626
Organism: Vibrio sinaloensis (Prokaryotes > Bacteria > other Gammaproteobacteria > Vibrio)
Projected from a reference pathway through KEGG orthologs, so not all of it need apply to this organism.
Only part of this genome's gene assignments is listed here.
Class: Metabolism > Xenobiotics biodegradation and metabolism

Reactions
- 1-Hydroxymethylnaphthalene => 1-Naphthaldehyde. 1-Hydroxymethylnaphthalene + NAD+ <=> 1-Naphthaldehyde + NADH + H+ (R06917, EC 1.1.1.1). Catalysed by S-(hydroxymethyl)glutathione dehydrogenase / alcohol dehydrogenase: MTO69_09920; acetaldehyde dehydrogenase / alcohol dehydrogenase: adhE (MTO69_04275); alcohol dehydrogenase: yiaY (MTO69_15100).
- (2-Naphthyl)methanol => 2-Naphthaldehyde. (2-Naphthyl)methanol + NAD+ <=> 2-Naphthaldehyde + NADH + H+ (R06927, EC 1.1.1.1). Catalysed by S-(hydroxymethyl)glutathione dehydrogenase / alcohol dehydrogenase: MTO69_09920; acetaldehyde dehydrogenase / alcohol dehydrogenase: adhE; alcohol dehydrogenase: yiaY.
